EMBL GEMs Pseudomonas pachastrellae JCM 12285: Histidine metabolism
Organism: Pseudomonas pachastrellae JCM 12285
10 reactions and 12 genes.
The model file names no subsystems; reactions are grouped by the subsystem or pathway that their identifiers have in BiGG, VMH, KEGG or MetaCyc, so a group may be only a fragment of its pathway.

1. Phosphoribosylpyrophosphate synthetase (PRPPS), EC 2.7.6.1
   ATP + Alpha-D-Ribose 5-phosphate ⇌ AMP + H+ + 5-Phospho-alpha-D-ribose 1-diphosphate  (cytosol)
   Genes: BM116_RS02665

2. ATP phosphoribosyltransferase (ATPPRT), EC 2.4.2.17
   ATP + 5-Phospho-alpha-D-ribose 1-diphosphate → Diphosphate + 1-(5-Phosphoribosyl)-ATP  (cytosol)
   Genes: hisG

3. Phosphoribosyl-ATP pyrophosphatase (PRATPP), EC 3.6.1.31
   H2O + 1-(5-Phosphoribosyl)-ATP → H+ + Diphosphate + 1-(5-Phosphoribosyl)-AMP  (cytosol)
   Genes: BM116_RS12185

4. Phosphoribosyl-AMP cyclohydrolase (PRAMPC), EC 3.5.4.19
   H2O + 1-(5-Phosphoribosyl)-AMP → 1-(5-Phosphoribosyl)-5-[(5-phosphoribosylamino)methylideneamino]imidazole-4-carboxamide  (cytosol)
   Genes: hisI

5. 1-(5-phosphoribosyl)-5-[(5-phosphoribosylamino)methylideneamino)imidazole-4-carboxamide isomerase (PRMICI), EC 5.3.1.16
   1-(5-Phosphoribosyl)-5-[(5-phosphoribosylamino)methylideneamino]imidazole-4-carboxamide ⇌ 5-[(5-phospho-1-deoxyribulos-1-ylamino)methylideneamino]-1-(5-phosphoribosyl)imidazole-4-carboxamide  (cytosol)
   Genes: hisA

6. Imidazole-glycerol-3-phosphate synthase (IG3PS), EC 4.1.3.-
   L-Glutamine + 5-[(5-phospho-1-deoxyribulos-1-ylamino)methylideneamino]-1-(5-phosphoribosyl)imidazole-4-carboxamide → 5-Amino-1-(5-Phospho-D-ribosyl)imidazole-4-carboxamide + D-erythro-1-(Imidazol-4-yl)glycerol 3-phosphate + L-Glutamate + H+  (cytosol)
   Genes: hisH and hisF

7. Imidazoleglycerol-phosphate dehydratase (IGPDH), EC 4.2.1.19
   D-erythro-1-(Imidazol-4-yl)glycerol 3-phosphate → H2O + 3-(Imidazol-4-yl)-2-oxopropyl phosphate  (cytosol)
   Genes: hisB

8. Histidinol-phosphate transaminase (HSTPT), EC 2.6.1.9
   L-Glutamate + 3-(Imidazol-4-yl)-2-oxopropyl phosphate → 2-Oxoglutarate + L-Histidinol phosphate  (cytosol)
   Genes: hisC

9. Histidinol-phosphatase (HISTP), EC 3.1.3.15
   H2O + L-Histidinol phosphate → L-Histidinol + Phosphate  (cytosol)
   Genes: gmhB or BM116_RS13435

10. Histidinol dehydrogenase (HISTD), EC 1.1.1.23
   H2O + L-Histidinol + 2 NAD+ → 3 H+ + L-Histidine + 2 NADH  (cytosol)
   Genes: hisD